EMBL GEMs Oceanobacillus oncorhynchi Oc5: Glycine and Serine Metabolism
Organism: Oceanobacillus oncorhynchi Oc5
12 reactions and 13 genes.
The model file names no subsystems; reactions are grouped by the subsystem or pathway that their identifiers have in BiGG, VMH, KEGG or MetaCyc, so a group may be only a fragment of its pathway.

1. Alanine glyoxylate aminotransferase  irreversible, EC 2.6.1.44
   L-Alanine + Glyoxylate <=> Glycine + Pyruvate  (cytosol)
   Genes: WP_042530019.1

2. Glycine hydroxymethyltransferase, reversible, EC 2.1.2.1
   L-Serine + 5,6,7,8-Tetrahydrofolate <=> Glycine + H2O + 5,10-Methylenetetrahydrofolate  (cytosol)
   Genes: WP_042535682.1

3. Glycine C-acetyltransferase, EC 2.3.1.37
   Acetyl-CoA + Glycine <=> L-2-Amino-3-oxobutanoate + CoA  (cytosol)
   Genes: WP_042529303.1

4. D-serine dehydrogenase
   NADP+ + D-Serine <=> 2-Aminomalonate semialdehyde + H+ + NADPH  (cytosol)
   Genes: WP_042533561.1

5. L-serine dehydrogenase, EC 1.1.1.276
   NADP+ + L-Serine <=> 2-Aminomalonate semialdehyde + H+ + NADPH  (cytosol)
   Genes: WP_042533561.1

6. Glycerate kinase, EC 2.7.1.31
   ATP + (R)-Glycerate => D-Glycerate 2-phosphate + ADP + H+  (cytosol)
   Genes: WP_042532459.1

7. Phosphoglycerate dehydrogenase, EC 1.1.1.95
   3-Phospho-D-glycerate + NAD+ => 3-Phosphohydroxypyruvate + H+ + NADH  (cytosol)
   Genes: WP_042530017.1 or WP_042536157.1

8. Phosphoserine transaminase, EC 2.6.1.52
   3-Phosphohydroxypyruvate + L-Glutamate => 2-Oxoglutarate + O-Phospho-L-serine  (cytosol)

9. Phosphoserine phosphatase (L-serine), EC 3.1.3.3
   H2O + O-Phospho-L-serine => Phosphate + L-Serine  (cytosol)
   Genes: WP_042532440.1

10. L-serine deaminase, EC 4.3.1.19
   L-Serine => Ammonium + Pyruvate  (cytosol)
   Genes: WP_042530036.1 or (WP_042535096.1 and WP_042535097.1)

11. D-serine deaminase, EC 4.3.1.18
   D-Serine => Ammonium + Pyruvate  (cytosol)
   Genes: WP_042533282.1

12. L-threonine dehydrogenase, EC 1.1.1.103
   NAD+ + L-Threonine => L-2-Amino-3-oxobutanoate + H+ + NADH  (cytosol)
   Genes: WP_042531737.1